Streptococcus pneumoniae 2245STDY5562629
========================================

Carbohydrate-active enzymes of this genome, by CAZy family (locus or protein name [GenBank protein]).
Taxonomy ID: 1313
Lineage: cellular organisms; Bacteria; Bacillati; Bacillota; Bacilli; Lactobacillales; Streptococcaceae; Streptococcus
Glycoside Hydrolases (GH) in 46 proteins; GlycosylTransferases (GT) in 22 proteins; Polysaccharide Lyases (PL) in 2 proteins; Carbohydrate Esterases (CE) in 3 proteins; Carbohydrate-Binding Modules (CBM) in 17 proteins

GH1
  SAMEA2157525_01846 (Gmud_2) [VFH47863.1]
  SAMEA2157525_00273 (Gmud_1) [VFH38532.1]
  SAMEA2157525_00457 (Lacg_1) [VFH39342.1]
  SAMEA2157525_01093 (Lacg_2) [VFH42785.1]
  SAMEA2157525_00543 (BglH) [VFH39745.1]
  SAMEA2157525_00683 (BglA) (fragment) [VFH40417.1]
  SAMEA2157525_00308 (CelA) [VFH38669.1]
GH2+CBM71+CBM71
  SAMEA2157525_00598 (LacZ) [VFH40020.1]
GH13
  SAMEA2157525_01723 (Gtfa_2) (fragment) [VFH47059.1]
  SAMEA2157525_00981 (Nplt_2) (fragment) [VFH42033.1]
  SAMEA2157525_01708 (TreC) [VFH46946.1]
  SAMEA2157525_01722 (Gtfa_1) (fragment) [VFH47049.1]
  SAMEA2157525_00348 (DexB) [VFH38838.1]
  SAMEA2157525_00980 (Nplt_1) (fragment) [VFH42027.1]
  SAMEA2157525_01270 (AmyS) [VFH43990.1]
  SAMEA2157525_00979 (Bbma_2) (fragment) [VFH42021.1]
GH20
  SAMEA2157525_01980 [VFH48702.1]
GH20+GH20
  SAMEA2157525_00094 (Strh_1) [VFH38078.1]
GH23
  SAMEA2157525_00962 [VFH41919.1]
GH25
  SAMEA2157525_00923 [VFH41716.1]
  SAMEA2157525_01438 (LytC) [VFH45149.1]
GH29
  SAMEA2157525_01985 [VFH48732.1]
GH31
  SAMEA2157525_00320 (YicI) [VFH38721.1]
GH32
  SAMEA2157525_01571 (ScrB) [VFH46048.1]
  SAMEA2157525_01621 (SacA) [VFH46386.1]
GH35
  SAMEA2157525_00096 (BgaC) [VFH38081.1]
GH36
  SAMEA2157525_01727 (AgaN) [VFH47087.1]
GH38
  SAMEA2157525_01982 (MngB) [VFH48711.1]
GH73
  SAMEA2157525_00902 (Lytb_3) [VFH41594.1]
GH77
  SAMEA2157525_01942 (MalM) [VFH48441.1]
GH85
  SAMEA2157525_00476 (Nana_1) (fragment) [VFH39426.1]
GH88
  SAMEA2157525_00329 (UgL) [VFH38761.1]
GH92
  SAMEA2157525_01984 [VFH48725.1]
GH95
  SAMEA2157525_01505 [VFH45595.1]
  SAMEA2157525_01997 [VFH48812.1]
GH98+CBM47+CBM47+CBM47
  SAMEA2157525_01996 [VFH48805.1]
GH101+CBM32
  SAMEA2157525_00365 [VFH38907.1]
GH125
  SAMEA2157525_01983 [VFH48718.1]
GH185
  SAMEA2157525_00455 [VFH39331.1]
GT2
  SAMEA2157525_01473 (GtrB) [VFH45383.1]
  SAMEA2157525_01254 (HyaD) [VFH43874.1]
  SAMEA2157525_00112 (Kfoc_1) (fragment) [VFH38114.1]
  SAMEA2157525_00113 (fragment) [VFH38116.1]
  SAMEA2157525_00158 (Kfoc_2) [VFH38206.1]
  SAMEA2157525_00131 (PgaC) [VFH38152.1]
  SAMEA2157525_00356 (Kfoc_3) [VFH38871.1]
GT4
  SAMEA2157525_01255 (CotsA) [VFH43881.1]
  SAMEA2157525_01008 (CpoA) [VFH42222.1]
  SAMEA2157525_01009 (MgtA) [VFH42231.1]
  SAMEA2157525_00157 (MshA) [VFH38204.1]
GT5
  SAMEA2157525_01056 (GlgA) [VFH42531.1]
GT8
  SAMEA2157525_00354 (GspA) (fragment) [VFH38863.1]
GT28
  SAMEA2157525_00637 (MurG) [VFH40217.1]
GT35
  SAMEA2157525_01941 (Glgp-2) [VFH48434.1]
GT51
  SAMEA2157525_00366 (PonA) [VFH38911.1]
  SAMEA2157525_01838 (Pbp2A) [VFH47810.1]
  SAMEA2157525_01933 (Pbp1B) [VFH48374.1]
GT119
  SAMEA2157525_00999 (FtsW) [VFH42161.1]
  SAMEA2157525_00748 (RodA) [VFH40741.1]
GT121
  SAMEA2157525_01721 [VFH47042.1]
GT131
  SAMEA2157525_00357 [VFH38875.1]
PL12
  SAMEA2157525_00334 [VFH38783.1]
CE4
  SAMEA2157525_01351 (PgdA) [VFH44555.1]
CE7
  SAMEA2157525_01543 (CaH) [VFH45852.1]
CE9
  SAMEA2157525_01880 (NagA) [VFH48101.1]
CBM34+GH13
  SAMEA2157525_00978 (Bbma_1) (fragment) [VFH42015.1]
CBM40+GH33
  neuraminidase (Nana_4) [VFH45838.1]
CBM40+GH33+GH33
  SAMEA2157525_01535 (Nanb_2) [VFH45803.1]
  SAMEA2157525_01225 (Nanb_1) [VFH43674.1]
CBM41+CBM41+CBM48+GH13
  SAMEA2157525_00276 (Pula_1) [VFH38544.1]
CBM41+CBM48+GH13
  SAMEA2157525_01051 (Pula_2) [VFH42502.1]
CBM47
  SAMEA2157525_00774 (Ply_1) (fragment) [VFH40888.1]
  SAMEA2157525_00773 (fragment) [VFH40882.1]
CBM48+GH13
  SAMEA2157525_01053 (GlgB) [VFH42516.1]
CBM50
  SAMEA2157525_01888 [VFH48151.1]
  SAMEA2157525_00138 (XlyA) [VFH38166.1]
CBM70+PL8
  SAMEA2157525_00322 [VFH38729.1]